Organism: Picathartes gymnocephalus. Proteins placed by automatic annotation (unreviewed entries).

Member: [acyl-carrier-protein] S-malonyltransferase (EC 2.3.1.39). Genes: Mcat (PICGYM_R13202, A0A851BMX1), Patk (PICGYM_R02776, A0A851BWM1)
  holo-[ACP] + malonyl-CoA = malonyl-[ACP] + CoA [RHEA:41792]
Member: very-long-chain (3R)-3-hydroxyacyl-CoA dehydratase (EC 4.2.1.134). Genes: Hacd2 (PICGYM_R10489, A0A851AUW9), Hacd3 (PICGYM_R00380, A0A851B091), Hacd4 (PICGYM_R02324, A0A851B570), Hacd1 (PICGYM_R06564, A0A851BJX8)
  a very-long-chain (3R)-3-hydroxyacyl-CoA = a very-long-chain (2E)-enoyl-CoA + H2O [RHEA:45812]
  (3R)-hydroxyhexadecanoyl-CoA = (2E)-hexadecenoyl-CoA + H2O [RHEA:39159]

Pathway: fatty acid biosynthesis (lipid metabolism) in Picathartes gymnocephalus.
